Organism: Rattus norvegicus (translated from human by orthology)
Evidence: text mining, prediction, high-throughput screens or automatic expansion of pathway diagrams; not curated as such by hand

Text-mined or predicted regulation:
1. E2f4 regulates transcription of [this gene product] [HTRIdb, PAZAR, DoRothEA confidence D; PMID 17531812]
2. Zfp263 regulates transcription of [this gene product] [PAZAR, DoRothEA confidence D; PMID 19887448]
3. Transcription factors without a cited paper, each regulates transcription of [this gene product]: A0A8I5ZMQ8, Egr1, Esr1, Ets1, Fos, Gata3, Hnf4a, Tfap2c [PAZAR, DoRothEA confidence D]; A6I0N3, Etv4, Kdm5b, Maf, Mbd2, Mbd3, Srebf2, Tfap2a, Zbtb7a [ReMap, DoRothEA confidence D]; Ep300 [ENCODE-distal]

Target: Inf2
Identifier: E9PT22